EMBL GEMs Nocardia nova SH22a: genome-scale metabolic model of Nocardia nova SH22a
Built automatically with CarveMe from the RefSeq genome (Machado et al. 2018, PMID 30192979).

The model has 1543 reactions, 1116 metabolites and 1016 genes. Metabolites by compartment: cytosol 832, extracellular space 143, periplasm 141.
The model file names no subsystems; reactions are grouped by the subsystem or pathway that their identifiers have in BiGG, VMH, KEGG or MetaCyc, so a group may be only a fragment of its pathway.

Subsystems (reactions, genes):
- Exchange and demand reactions: 144, 0
- Cofactor and Prosthetic Group Biosynthesis: 124, 125
- Cell Envelope Biosynthesis: 107, 58
- Transport, Inner Membrane: 99, 50
- Nucleotide Salvage Pathway: 97, 69
- Glycerophospholipid metabolism: 91, 22
- Alternate Carbon Metabolism: 81, 102
- Transport: 78, 75
- Membrane Lipid Metabolism: 51, 42
- Transport, Outer Membrane Porin: 46, 0
- Arginine and proline metabolism: 34, 38
- Transport, extracellular: 29, 21
- Inorganic Ion Transport and Metabolism: 28, 18
- Glycolysis / Gluconeogenesis: 22, 42
- Purine and Pyrimidine Biosynthesis: 20, 25
- Reactions with no subsystem: 20, 17
- Tyrosine, Tryptophan, and Phenylalanine Metabolism: 19, 23
- Aromatic Compounds Degradation, Toluene Pathway: 18, 7
- Oxidative Phosphorylation: 18, 41
- Valine, leucine, and isoleucine metabolism: 17, 22
- Folate Metabolism: 17, 16
- Citric Acid Cycle: 16, 24
- Methionine Metabolism: 16, 12
- Threonine and Lysine Metabolism: 13, 23
- Pyruvate metabolism: 12, 20
- Membrane Metabolism: 12, 5
- Fatty Acid Metabolism: 12, 8
- Histidine metabolism: 11, 14
- Transport, Outer Membrane: 10, 1
- Carbohydrates and related molecules: 10, 6
- Aromatic Compound degradation: 10, 11
- Nitrogen metabolism: 9, 11
- Glycine and Serine Metabolism: 9, 9
- Murein Biosynthesis: 9, 4
- Tyrosine metabolism: 8, 7
- Cysteine Metabolism: 8, 14
- Murein Recycling: 8, 4
- Pentose phosphate pathway: 8, 10
- Anaplerotic Reactions: 8, 8
- Redox Metabolism: 7, 11
- Phosphate and sulfur: 7, 1
- Lipids: 6, 7
- Vitamins and Cofactor Biosynthesis: 6, 4
- Methylglyoxal Metabolism: 6, 9
- Lysine metabolism: 6, 9
- Putative Transporters: 6, 4
- Fatty acid activation: 6, 10
- Alanine and Aspartate Metabolism: 5, 11
- Glutamate metabolism: 5, 10
- TCA cycle: 4, 9
- Sulfur metabolism: 4, 4
- Polyprenyl Metabolism: 4, 1
- Valine, leucine and isoleucine degradation: 4, 4
- Lipopolysaccharide Biosynthesis / Recycling: 4, 0
- Fatty Acid Degradation: 3, 10
- Propanoate metabolism: 3, 13
- Nucleotide Metabolism: 3, 3
- Amino Acid Metabolism: 3, 5
- Other Amino Acid Metabolism: 3, 5
- Membrane bioenergetics: 3, 3
- Pyrimidine metabolism: 3, 2
- Fructose and mannose metabolism: 3, 2
- Galactose metabolism: 3, 1
- Central Metabolism: 3, 6
- Fatty acid synthesis: 3, 2
- Aromatic Acid Breakdown: 2, 2
- Purine synthesis: 2, 1
- Glycerolipid metabolism: 2, 5
- Glycine, serine and threonine metabolism: 2, 2
- Alternate Carbon and Nitrogen source, Amines and Polyamines Metabolism: 2, 2
- Starch and sucrose metabolism: 2, 2
- Butanoate metabolism: 2, 5
- Aromatic Compounds Degradation, B Ketoadipate pathway: 2, 1
- Folate biosynthesis: 2, 0
- 4 hydroxyphenylacetate catabolism: 2, 2
- Riboflavin metabolism: 2, 2
- Photosynthesis: 2, 1
- Glyoxylate and dicarboxylate metabolism: 2, 5
- Channel-type facilitator: 2, 6
- Sugar Metabolism: 2, 1
- Energy Metabolism: 2, 3
- NAD Metabolism: 2, 1
- Biomass and maintenance functions: 2, 3
- Gluconeogenesis: 2, 4
- Respiration: 2, 2
- Cofactor Metabolism: 2, 2
- Benzoate degradation: 1, 3
- Urea cycle and metabolism of amino groups: 1, 1
- Aminosugars metabolism: 1, 1
- Vitamins & Cofactor Biosynthesis: 1, 1
- Transport of unknown mechanism: 1, 0
- Thiamine metabolism: 1, 1
- IMP Biosynthesis: 1, 3
- Ubiquinone Biosynthesis: 1, 1
- Alanine, aspartate and glutamate metabolism: 1, 1
- Cellulose Metabolism: 1, 0
- Transport, ABC system: 1, 3
- UTP/CTP de novo Synthesis: 1, 1
- Methane metabolism: 1, 2
- Wood Ljungadhl Pathway: 1, 1
- Respiratory chain: 1, 2
- One carbon pool by folate: 1, 1
- Glyoxylate Metabolism: 1, 1
- Glutathione metabolism: 1, 2
- Terpenoid backbone biosynthesis: 1, 1
- Glycine, serine, alanine, and threonine metabolism: 1, 1
- Citrate cycle (TCA cycle): 1, 1
- Fatty acid elongation: 1, 2
- Inositol phosphate metabolism: 1, 1
- 1 2 Propanediol Catabolism: 1, 1
- Inositol Metabolism: 1, 2
- Nicotinate and nicotinamide metabolism: 1, 1
- Purine metabolism: 1, 1
- Other: 1, 0
- Nitrite metabolism: 1, 1
- CoA Biosynthesis: 1, 1
- Vitamin B6 metabolism: 1, 1
- Pyridoxine Metabolism: 1, 1
- Nucleotides: 1, 2
- Secondary transporters: 1, 0
- Oxidoreduction of electron transfer metabolites: 1, 1
- Cofactor and Prosthetic Group Metabolism: 1, 4
- Tryptophan metabolism: 1, 2
- UREA CYCLE: 1, 3
- Nucleotides and nucleic acids: 1, 0

Biomass reaction Biomass reaction: 0.000215957 10-Formyltetrahydrofolate + 0.497466 L-Alanine + 0.000215957 S-Adenosyl-L-methionine + 0.286451 L-Arginine + 0.233442 L-Asparagine + 0.233442 L-Aspartate + 52.4155 ATP + 0.00504062 Calcium + 0.00504062 Chloride + 0.000557809 Coenzyme A + 9.68419e-05 Co2+ + 0.129292 CTP + 0.000686609 Cu2+ + 0.0886878 L-Cysteine + 0.0253397 DATP + 0.0261638 DCTP + 0.0261638 DGTP + 0.0253397 DTTP + 0.000215957 Flavin adenine dinucleotide oxidized + 0.00650293 Fe2+ + 0.00756142 Fe3+ + 0.254849 L-Glutamine + 0.254849 L-Glutamate + 0.59329 Glycine + 0.208303 GTP + 47.0666 H2O + 0.0917461 L-Histidine + 0.281354 L-Isoleucine + 0.189029 Potassium + 0.436303 L-Leucine + 0.332324 L-Lysine + 0.148832 L-Methionine + 0.00840103 Magnesium + 0.000215957 5,10-Methylenetetrahydrofolate + 0.000669178 Mn2+ + 9.68419e-05 Menaquinol 8 + 0.00177318 Nicotinamide adenine dinucleotide + 0.000432883 Nicotinamide adenine dinucleotide phosphate + 0.179414 L-Phenylalanine + 0.214074 L-Proline + 0.000215957 Pyridoxal 5'-phosphate + 0.000215957 Riboflavin + 0.208977 L-Serine + 0.004201 Sulfate + 0.000215957 5,6,7,8-Tetrahydrofolate + 0.000215957 Thiamine diphosphate + 0.245675 L-Threonine + 0.0550478 L-Tryptophan + 0.133541 L-Tyrosine + 0.0968419 Undecaprenyl-diphospho-N-acetylmuramoyl-(N-acetylglucosamine)-L-ala-D-glu-meso-2,6-diaminopimeloyl-D-ala-D-ala + 0.139553 UTP + 0.409798 L-Valine + 0.000330231 Zinc => 52.2462 ADP + 52.2462 H+ + 52.242 Phosphate + 0.749462 Diphosphate